Pantothenate biosynthesis III

Organism: Brassica napus
Source: Plant Reactome R-BNA-1119568; GO: pantothenate biosynthetic process (GO:0015940)

Inferred computationally, by protein orthology, from the curated rice pathway; names of forms and residue numbers follow that pathway's proteins.

Part of: Cofactor biosyntheses

Steps:

Reaction 1: pantoyl lactone+beta-alanine->pantothenate
Reaction: pantoyl lactone + b-Ala => PanK
Location: cytosol
Catalyst: Homologues of pantoate--beta-alanine ligase (LOC_OS03G63490.1), pantoate-beta-alanine ligase activity (EC 6.3.2.1)
Where:
  pantoyl lactone = (R)-pantolactone
  b-Ala = beta-alanine zwitterion
  PanK = (R)-pantothenate
  Homologues of pantoate--beta-alanine ligase (LOC_OS03G63490.1) = any of GSBRNA2T00144385001, GSBRNA2T00143041001
Leads on, in another pathway, to: Pantothenate kinase (in Pantothenate and coenzyme A biosynthesis III)

Members (2): GSBRNA2T00143041001, GSBRNA2T00144385001